Urea degradation in Blastomyces silverae

Class: Nitrogen metabolism. Proteins placed by automatic annotation (unreviewed entries).

Other members. Genes: EMPG_14576 (A0A0H1BF74)
